Pathway: Valine, leucine and isoleucine degradation - Parvicella tangerina
KEGG pathway ptan00280
Organism: Parvicella tangerina (Prokaryotes > Bacteria > Bacteroidota > Parvicella)
Projected from a reference pathway through KEGG orthologs, so not all of it need apply to this organism.
Only part of this genome's gene assignments is listed here.
Class: Metabolism > Amino acid metabolism

Propanoyl-CoA metabolism, propanoyl-CoA => succinyl-CoA (module M00741, partly present)
(1) Propanoyl-CoA => (S)-Methylmalonyl-CoA. ATP + Propanoyl-CoA + HCO3- <=> ADP + Orthophosphate + (S)-Methylmalonyl-CoA (R01859, EC 6.4.1.3). Catalysed by propionyl-CoA carboxylase beta subunit: pccB (CRYO30217_00332).
(2) (S)-Methylmalonyl-CoA <=> (R)-Methylmalonyl-CoA. (R)-Methylmalonyl-CoA <=> (S)-Methylmalonyl-CoA (R02765, EC 5.1.99.1). Catalysed by methylmalonyl-CoA/ethylmalonyl-CoA epimerase: epi (CRYO30217_03364).
(3) (R)-Methylmalonyl-CoA <=> Succinyl-CoA (R00833, EC 5.4.99.2). Catalysed by methylmalonyl-CoA mutase: mutB (CRYO30217_02918).

Further reactions
- L-Leucine <=> 4-Methyl-2-oxopentanoate. L-Leucine + 2-Oxoglutarate <=> 4-Methyl-2-oxopentanoate + L-Glutamate (R01090, EC 2.6.1.42). Catalysed by branched-chain amino acid aminotransferase: ilvE (CRYO30217_00373), ilvK (CRYO30217_01105).
- 4-Methyl-2-oxopentanoate + Thiamin diphosphate => 3-Methyl-1-hydroxybutyl-ThPP. 4-Methyl-2-oxopentanoate + Thiamin diphosphate <=> 3-Methyl-1-hydroxybutyl-ThPP + CO2 (R07601, EC 1.2.4.4). Catalysed by 2-oxoisovalerate dehydrogenase E1 component: dxs_2 (CRYO30217_01226).
- 3-Methyl-1-hydroxybutyl-ThPP + Enzyme N6-(lipoyl)lysine <=> [Dihydrolipoyllysine-residue (2-methylpropanoyl)transferase] S-(3-methylbutanoyl)dihydrolipoyllysine + Thiamin diphosphate (R07602, EC 1.2.4.4). Catalysed by 2-oxoisovalerate dehydrogenase E1 component: dxs_2.
- Enzyme N6-(dihydrolipoyl)lysine => Enzyme N6-(lipoyl)lysine. Enzyme N6-(dihydrolipoyl)lysine + NAD+ <=> Enzyme N6-(lipoyl)lysine + NADH + H+ (R07618, EC 1.8.1.4). Catalysed by dihydrolipoyl dehydrogenase: lpd_1 (CRYO30217_02253), lpd_2 (CRYO30217_03013).
- 3-Methylcrotonyl-CoA => 3-Methylglutaconyl-CoA. ATP + 3-Methylcrotonyl-CoA + HCO3- <=> ADP + Orthophosphate + 3-Methylglutaconyl-CoA (R04138, EC 6.4.1.4). Catalysed by 3-methylcrotonyl-CoA carboxylase beta subunit: accD5 (CRYO30217_01166).
- (S)-3-Hydroxy-3-methylglutaryl-CoA => Acetoacetate. (S)-3-Hydroxy-3-methylglutaryl-CoA <=> Acetyl-CoA + Acetoacetate (R01360, EC 4.1.3.4). Catalysed by hydroxymethylglutaryl-CoA lyase: yngG (CRYO30217_00636).
- L-Leucine <=> 4-Methyl-2-oxopentanoate. L-Leucine + H2O + NAD+ <=> 4-Methyl-2-oxopentanoate + Ammonia + NADH + H+ (R01088, EC 1.4.1.9). Catalysed by leucine dehydrogenase: ldh (CRYO30217_01447).
- 3-Methyl-2-oxobutanoic acid + Thiamin diphosphate => 2-Methyl-1-hydroxypropyl-ThPP. 3-Methyl-2-oxobutanoic acid + Thiamin diphosphate <=> 2-Methyl-1-hydroxypropyl-ThPP + CO2 (R07599, EC 1.2.4.4). Catalysed by 2-oxoisovalerate dehydrogenase E1 component: dxs_2.
- 2-Methyl-1-hydroxypropyl-ThPP + Enzyme N6-(lipoyl)lysine <=> [Dihydrolipoyllysine-residue (2-methylpropanoyl)transferase] S-(2-methylpropanoyl)dihydrolipoyllysine + Thiamin diphosphate (R07600, EC 1.2.4.4). Catalysed by 2-oxoisovalerate dehydrogenase E1 component: dxs_2.
- (S)-3-Methyl-2-oxopentanoic acid + Thiamin diphosphate => 2-Methyl-1-hydroxybutyl-ThPP. (S)-3-Methyl-2-oxopentanoic acid + Thiamin diphosphate <=> 2-Methyl-1-hydroxybutyl-ThPP + CO2 (R07603, EC 1.2.4.4). Catalysed by 2-oxoisovalerate dehydrogenase E1 component: dxs_2.
- Enzyme N6-(lipoyl)lysine + 2-Methyl-1-hydroxybutyl-ThPP => [Dihydrolipoyllysine-residue (2-methylpropanoyl)transferase] S-(2-methylbutanoyl)dihydrolipoyllysine + Thiamin diphosphate. 2-Methyl-1-hydroxybutyl-ThPP + Enzyme N6-(lipoyl)lysine <=> [Dihydrolipoyllysine-residue (2-methylpropanoyl)transferase] S-(2-methylbutanoyl)dihydrolipoyllysine + Thiamin diphosphate (R07604, EC 1.2.4.4). Catalysed by 2-oxoisovalerate dehydrogenase E1 component: dxs_2.
- 2-Methylacetoacetyl-CoA => Propanoyl-CoA + Acetyl-CoA. Propanoyl-CoA + Acetyl-CoA <=> CoA + 2-Methylacetoacetyl-CoA (R00927, EC 2.3.1.16). Catalysed by acetyl-CoA acyltransferase: fadA (CRYO30217_02161).
- Acetyl-CoA <=> Acetoacetyl-CoA. 2 Acetyl-CoA <=> CoA + Acetoacetyl-CoA (R00238, EC 2.3.1.16, 2.3.1.9). Catalysed by acetyl-CoA C-acetyltransferase: thlA (CRYO30217_02656); acetyl-CoA acyltransferase: fadA.
- (S)-Methylmalonate semialdehyde => Methylmalonate. (S)-Methylmalonate semialdehyde + NAD+ + H2O <=> Methylmalonate + NADH + H+ (R03869, EC 1.2.1.3). Catalysed by aldehyde dehydrogenase (NAD+): aldB (CRYO30217_00716), gucD (CRYO30217_00718), alkH (CRYO30217_02669).
- Acetoacetate <=> Acetoacetyl-CoA. Succinyl-CoA + Acetoacetate <=> Succinate + Acetoacetyl-CoA (R00410, EC 2.8.3.5). Catalysed by 3-oxoacid CoA-transferase subunit A: scoA (CRYO30217_02799); 3-oxoacid CoA-transferase subunit B: scoB (CRYO30217_02801).
- L-Valine <=> 3-Methyl-2-oxobutanoic acid. L-Valine + 2-Oxoglutarate <=> 3-Methyl-2-oxobutanoic acid + L-Glutamate (R01214, EC 2.6.1.42). Catalysed by branched-chain amino acid aminotransferase: ilvE, ilvK.
- L-Valine <=> 3-Methyl-2-oxobutanoic acid. L-Valine + H2O + NAD+ <=> 3-Methyl-2-oxobutanoic acid + Ammonia + NADH + H+ (R01434, EC 1.4.1.9). Catalysed by leucine dehydrogenase: ldh.
- L-Isoleucine <=> (S)-3-Methyl-2-oxopentanoic acid. L-Isoleucine + 2-Oxoglutarate <=> (S)-3-Methyl-2-oxopentanoic acid + L-Glutamate (R02199, EC 2.6.1.42). Catalysed by branched-chain amino acid aminotransferase: ilvE, ilvK.
